Isopentenyl diphosphate biosynthesis via DXP pathway in Rhodovulum adriaticum

Class: Isoprenoid biosynthesis. Proteins placed by automatic annotation (unreviewed entries).

Sub-pathway: isopentenyl diphosphate from 1-deoxy-D-xylulose 5-phosphate
Step 1 of 6: 1-deoxy-D-xylulose-5-phosphate reductoisomerase (EC 1.1.1.267). Genes: dxr (EV656_10340, A0A4R2NUQ7)
  2-C-methyl-D-erythritol 4-phosphate + NADP(+) = 1-deoxy-D-xylulose 5-phosphate + NADPH + H(+) [RHEA:13717]
Step 3 of 6: 4-(cytidine 5'-diphospho)-2-C-methyl-D-erythritol kinase (EC 2.7.1.148). Genes: ispE (EV656_10865, A0A4R2NKA6)
  4-CDP-2-C-methyl-D-erythritol + ATP = 4-CDP-2-C-methyl-D-erythritol 2-phosphate + ADP + H(+) [RHEA:18437]
Step 4 of 6: 2-C-methyl-D-erythritol 2,4-cyclodiphosphate synthase (EC 4.6.1.12); 2-C-methyl-D-erythritol 4-phosphate cytidylyltransferase (EC 2.7.7.60). Genes: ispDF (EV656_10369, A0A4R2NTP4)
  4-CDP-2-C-methyl-D-erythritol 2-phosphate = 2-C-methyl-D-erythritol 2,4-cyclic diphosphate + CMP [RHEA:23864]
  2-C-methyl-D-erythritol 4-phosphate + CTP + H(+) = 4-CDP-2-C-methyl-D-erythritol + diphosphate [RHEA:13429]
Step 5 of 6: (E)-4-hydroxy-3-methylbut-2-enyl-diphosphate synthase (flavodoxin) (EC 1.17.7.3). Genes: ispG (EV656_103289, A0A4V2SM10)
  (2E)-4-hydroxy-3-methylbut-2-enyl diphosphate + oxidized [flavodoxin] + H2O + 2 H(+) = 2-C-methyl-D-erythritol 2,4-cyclic diphosphate + reduced [flavodoxin] [RHEA:43604]
Step 6 of 6: 4-hydroxy-3-methylbut-2-enyl diphosphate reductase (EC 1.17.7.4). Genes: ispH (EV656_101331, A0A4R2P1A5)
  dimethylallyl diphosphate + 2 oxidized [2Fe-2S]-[ferredoxin] + H2O = (2E)-4-hydroxy-3-methylbut-2-enyl diphosphate + 2 reduced [2Fe-2S]-[ferredoxin] + 2 H(+) [RHEA:24825]
  isopentenyl diphosphate + 2 oxidized [2Fe-2S]-[ferredoxin] + H2O = (2E)-4-hydroxy-3-methylbut-2-enyl diphosphate + 2 reduced [2Fe-2S]-[ferredoxin] + 2 H(+) [RHEA:24488]
